Carbohydrate-active enzymes of one genome, by CAZy family (locus or protein name [GenBank protein]).
Glycoside Hydrolases (GH) in 61 proteins; GlycosylTransferases (GT) in 44 proteins; Carbohydrate Esterases (CE) in 3 proteins; Carbohydrate-Binding Modules (CBM) in 10 proteins

GH1 (3): BN1086_03948 (Cela_2) [CDZ85725.1]; BN1086_00273 (Cela_1) [CDZ82202.1]; BN1086_03781 [CDZ85565.1]
GH2 (2): BN1086_04187 (Lacz_2) [CDZ85958.1]; BN1086_02648 (Lacz_1) [CDZ84493.1]
GH3 (2): BN1086_01832 (NagZ) [CDZ83705.1]; BN1086_00694 (BglX) [CDZ82615.1]
GH4 (2): BN1086_00026 (AglB) [CDZ81980.1]; BN1086_01744 (ChbF) [CDZ83618.1]
GH8 (1): BN1086_04607 [CDZ86361.1]
GH13 (6): BN1086_03334 [CDZ85138.1]; BN1086_01093 [CDZ82992.1]; BN1086_04652 (MalS) [CDZ86404.1]; BN1086_03329 [CDZ85133.1]; BN1086_01422 [CDZ83308.1]; BN1086_02599 (fragment) [CDZ84444.1]
GH18+CBM5+CBM5 (1): BN1086_02055 [CDZ83922.1]
GH19 (1): BN1086_00825 [CDZ82738.1]
GH19+CBM73 (1): BN1086_02053 [CDZ83920.1]
GH23 (7): BN1086_04954 [CDZ86702.1]; BN1086_00209 [CDZ82142.1]; BN1086_02054 [CDZ83921.1]; BN1086_03216 [CDZ85023.1]; BN1086_04011 (MltC) [CDZ85787.1]; BN1086_01250 (MltE) [CDZ83142.1]; BN1086_00338 [CDZ82266.1]
GH23+CBM50+CBM50 (1): BN1086_02831 [CDZ84674.1]
GH24 (4): BN1086_01045 (LyS) [CDZ82946.1]; BN1086_00607 [CDZ82529.1]; BN1086_02773 [CDZ84618.1]; BN1086_03578 [CDZ85375.1]
GH31 (2): BN1086_02181 [CDZ84046.1]; BN1086_02978 [CDZ84801.1]
GH37 (2): BN1086_01261 (TreA) [CDZ83153.1]; BN1086_04594 (TreF) [CDZ86348.1]
GH38 (3): BN1086_03333 [CDZ85137.1]; BN1086_02278 (fragment) [CDZ84138.1]; BN1086_02279 (fragment) [CDZ84139.1]
GH43 (1): BN1086_03097 [CDZ84910.1]
GH63 (1): BN1086_04192 (YgjK) [CDZ85963.1]
GH65 (1): BN1086_01430 [CDZ83316.1]
GH73 (1): BN1086_01859 (Flgj_1) [CDZ83730.1]
GH77 (1): BN1086_04497 (MalQ) [CDZ86253.1]
GH88 (2): BN1086_02303 [CDZ84163.1]; BN1086_04070 [CDZ85845.1]
GH102 (1): BN1086_03877 (MltA) [CDZ85659.1]
GH103 (1): BN1086_03766 [CDZ85550.1]
GH105 (1): BN1086_01156 (YesR) [CDZ83052.1]
GH154 (2): BN1086_04072 [CDZ85847.1]; BN1086_02305 [CDZ84165.1]
GH186 (2): BN1086_01891 (MdoG) [CDZ83762.1]; BN1086_01491 (MdoD) [CDZ83374.1]
GHnc (6): BN1086_04651 (BaX) [CDZ86403.1]; BN1086_04803 [CDZ86552.1]; BN1086_00599 [CDZ82521.1]; BN1086_02780 [CDZ84625.1]; BN1086_00016 [CDZ81970.1]; BN1086_01842 [CDZ83715.1]
GT2 (10): BN1086_04609 (BcsA) [CDZ86363.1]; BN1086_00755 [CDZ82672.1]; BN1086_04698 [CDZ86450.1]; BN1086_00751 [CDZ82668.1]; BN1086_04556 [CDZ86311.1]; BN1086_02701 [CDZ84546.1]; BN1086_01805 (YkoT) [CDZ83678.1]; BN1086_01890 [CDZ83761.1]; BN1086_02078 [CDZ83945.1]; BN1086_04690 (fragment) [CDZ86442.1]
GT4 (3): BN1086_00765 (WcaL) [CDZ82682.1]; BN1086_00759 [CDZ82676.1]; BN1086_04704 (RfaG) [CDZ86456.1]
GT5 (1): BN1086_04506 (GlgA) [CDZ86262.1]
GT8 (3): BN1086_04701 (Rfaj_2) [CDZ86453.1]; BN1086_04700 (Rfaj_1) [CDZ86452.1]; BN1086_04702 (Rfaj_3) [CDZ86454.1]
GT9 (3): BN1086_04695 [CDZ86447.1]; BN1086_04696 [CDZ86448.1]; BN1086_04699 [CDZ86451.1]
GT19 (1): BN1086_03023 (LpxB) [CDZ84838.1]
GT20 (1): BN1086_01131 [CDZ83027.1]
GT26 (1): BN1086_00123 [CDZ82068.1]
GT28 (1): BN1086_03118 (MurG) [CDZ84930.1]
GT30 (1): BN1086_04705 [CDZ86457.1]
GT35 (3): BN1086_04498 (MalP) [CDZ86254.1]; BN1086_04504 (Glgp_1) (fragment) [CDZ86260.1]; BN1086_04505 (Glgp_2) (fragment) [CDZ86261.1]
GT41 (1): BN1086_01098 [CDZ82997.1]
GT51 (4): BN1086_04479 (MrcA) [CDZ86235.1]; BN1086_00244 [CDZ82174.1]; BN1086_03056 (MrcB) [CDZ84870.1]; BN1086_04302 (MtgA) [CDZ86066.1]
GT52 (1): BN1086_00009 (LsT) [CDZ81964.1]
GT56 (1): BN1086_00121 [CDZ82066.1]
GT111 (1): BN1086_00772 [CDZ82688.1]
GT119 (2): BN1086_03119 (FtsW) [CDZ84931.1]; BN1086_02368 [CDZ84221.1]
GT120 (1): BN1086_00122 [CDZ82067.1]
GT121 (1): BN1086_04697 (RfaL) [CDZ86449.1]
GTnc (2): BN1086_00753 [CDZ82670.1]; BN1086_02702 (RfaF) [CDZ84547.1]
GTnc+GT25 (1): BN1086_02704 [CDZ84549.1]
CE8 (1): BN1086_02236 [CDZ84100.1]
CE9 (1): BN1086_02336 (NagA) [CDZ84196.1]
CE11 (1): BN1086_03112 (LpxC) [CDZ84924.1]
CBM34+GH13 (1): BN1086_02600 (fragment) [CDZ84445.1]
CBM48+GH13 (2): BN1086_04508 [CDZ86264.1]; BN1086_04509 [CDZ86265.1]
CBM50 (4): BN1086_03727 [CDZ85516.1]; BN1086_01175 [CDZ83071.1]; BN1086_03809 (NlpD) [CDZ85593.1]; BN1086_03934 [CDZ85711.1]

This is Citrobacter koseri.